Pathway: Tryptophan metabolism - Leptospira borgpetersenii L550
KEGG pathway lbl00380
Organism: Leptospira borgpetersenii L550 (Prokaryotes > Bacteria > Spirochaetota > Leptospira)
Derived from the reference map by orthology, which does not show that the pathway is active here.
Class: Metabolism > Amino acid metabolism

[Reactions]
- 3-Hydroxyanthranilate => Cinnavalininate. 2 3-Hydroxyanthranilate + 4 Oxygen <=> Cinnavalininate + 2 Superoxide + 2 Hydrogen peroxide + 2 H+ (R02670, EC 1.11.1.6). Catalysed by catalase: katE (LBL_1816).
- Indole-3-acetaldehyde => Indole-3-acetate. Indole-3-acetaldehyde + NAD+ + H2O <=> Indole-3-acetate + NADH + H+ (R02678, EC 1.2.1.3). Catalysed by aldehyde dehydrogenase (NAD+): LBL_2614.
- 2-Oxoadipate => Glutaryl-CoA. 2-Oxoadipate + CoA + NAD+ <=> Glutaryl-CoA + CO2 + NADH + H+ (R01933, EC 1.2.1.-). Catalysed by dihydrolipoyl dehydrogenase: lpdA-2 (LBL_1013), lpdA-1 (LBL_2121); 2-oxoglutarate dehydrogenase E2 component (dihydrolipoamide succinyltransferase): aceF (LBL_2122).
- Acetoacetyl-CoA => Acetyl-CoA. 2 Acetyl-CoA <=> CoA + Acetoacetyl-CoA (R00238, EC 2.3.1.9). Catalysed by acetyl-CoA C-acetyltransferase: paaJ-5 (LBL_0162), paaJ-2 (LBL_2507), paaJ-1 (LBL_2528).
- 5-Hydroxyindoleacetaldehyde => 5-Hydroxyindoleacetate. 5-Hydroxyindoleacetaldehyde + NAD+ + H2O <=> 5-Hydroxyindoleacetate + H+ + NADH (R04903, EC 1.2.1.3). Catalysed by aldehyde dehydrogenase (NAD+): LBL_2614.
